External stimuli response > light > red/far red light
Amborella trichopoda, MapMan bin assignment (PLAZA 5.0)

Identifier: 26.1.1
Parent bin: External stimuli response > light
Child terms with annotated genes: External stimuli response > light > red/far red light > phytochrome photoreceptor (PHY) (4); External stimuli response > light > red/far red light > PHY-A translocation regulator (FHY1/FHL) (1); External stimuli response > light > red/far red light > substrate adaptor module of CUL4-DDB1 ubiquitin ligase complex (2); External stimuli response > light > red/far red light > substrate adaptor of  phytochrome signalling SCF ubiquitin ligase (EID1) (1); External stimuli response > light > red/far red light > substrate adaptor of phytochrome signalling SCF ubiquitin ligase (AFR) (2); External stimuli response > light > red/far red light > transcriptional regulator (PIF) (2); External stimuli response > light > red/far red light > phytochrome-mediated agravitropism (1)

External stimuli response > light > red/far red light > phytochrome photoreceptor (PHY) (4):
ATR0827G073, ATR0796G080, ATR0827G038, ATR0693G161

External stimuli response > light > red/far red light > PHY-A translocation regulator (FHY1/FHL) (1):
- ATR0559G077

External stimuli response > light > red/far red light > substrate adaptor module of CUL4-DDB1 ubiquitin ligase complex (2):
ATR1093G042 ATR1128G039

External stimuli response > light > red/far red light > substrate adaptor of  phytochrome signalling SCF ubiquitin ligase (EID1) (1):
- ATR0796G303

External stimuli response > light > red/far red light > substrate adaptor of phytochrome signalling SCF ubiquitin ligase (AFR) (2):
- ATR0580G133
- ATR1098G029

External stimuli response > light > red/far red light > transcriptional regulator (PIF) (2):
- ATR0787G162
- ATR0796G291

External stimuli response > light > red/far red light > phytochrome-mediated agravitropism (1):
ATR0618G296
